Ligand: Pag.A11G001226.8.v3.1
Organism: Populus alba x Populus glandulosa

Receptors in cell-cell communication lists:
1. Pag.B01G004035.1.v3.1: listed by PlantPhoneDB; from orthologs